Carbohydrate-active enzymes of one genome, by CAZy family (locus or protein name [GenBank protein]).
Glycoside Hydrolases (GH) in 48 proteins; GlycosylTransferases (GT) in 69 proteins; Polysaccharide Lyases (PL) in 1 proteins; Carbohydrate Esterases (CE) in 5 proteins; Carbohydrate-Binding Modules (CBM) in 5 proteins

GH1 (1): NGR_c29440 [ACP26687.1]
GH2 (2): NGR_b02670 (LacZ) [ACP21732.1]; NGR_c17790 [ACP25543.1]
GH3 (3): NGR_b16000 [ACP23051.1]; NGR_c06710 [ACP24464.1]; NGR_c13670 [ACP25147.1]
GH4 (2): NGR_b02750 [ACP21740.1]; NGR_b02800 [ACP21745.1]
GH8 (1): NGR_b15380 (CelC) [ACP22989.1]
GH13 (3): RNGR00106 [ACP23188.1]; NGR_c03130 (Agla1) [ACP24111.1]; NGR_c23710 [ACP26130.1]
GH16 (2): endo-β-1,4-glycanase (ExoK;RNGR00010) [ACP23283.1]; NGR_b15690 [ACP23020.1]
GH20 (1): NGR_b13220 [ACP22773.1]
GH23 (4): NGR_c08190 [ACP24610.1]; NGR_c15610 [ACP25329.1]; NGR_c21190 [ACP25881.1]; NGR_c21240 [ACP25886.1]
GH24 (1): NGR_c34310 [ACP27155.1]
GH25 (3): NGR_b22230 [ACP23668.1]; NGR_c04880 [ACP24284.1]; NGR_c21280 [ACP25890.1]
GH26 (1): NGR_b17880 [ACP23239.1]
GH28 (1): RNGR00072 [ACP23221.1]
GH32 (1): NGR_b11250 [ACP22578.1]
GH33 (1): NGR_b17180 [ACP23169.1]
GH43+CBM91 (1): NGR_c17670 [ACP25531.1]
GH94 (1): NGR_c26780 [ACP26428.1]
GH102 (1): NGR_c33580 (MltA) [ACP27088.1]
GH103 (4): NGR_c21290 [ACP25891.1]; NGR_c28660 [ACP26612.1]; NGR_c33230 [ACP27053.1]; NGR_c35610 [ACP27284.1]
GH105 (1): RNGR00073 [ACP23220.1]
GH127 (1): NGR_b18560 [ACP23304.1]
GH140 (1): NGR_b13550 [ACP22806.1]
GH144 (1): NGR_c05690 [ACP24363.1]
GH148 (1): NGR_b19030 [ACP23350.1]
GH154 (1): NGR_c15110 [ACP25279.1]
GHnc (2): NGR_c02920 [ACP24090.1]; NGR_c22650 [ACP26024.1]
GT1 (3): RNGR00174 [ACP23124.1]; NGR_b12360 [ACP22689.1]; NGR_b12380 [ACP22691.1]
GT2 (19): N-acetylglucosaminyltransferase (NodC;Y4hG;NGR234_136) [AAB91695.1]; RNGR00006 (ExoO) [ACP23287.1]; RNGR00014 (ExoU) [ACP23279.1]; RNGR00008 (ExoA) [ACP23285.1]; RNGR00066 [ACP23227.1]; RNGR00007 (ExoM) [ACP23286.1]; NGR_b13700 [ACP22821.1]; NGR_b13710 [ACP22822.1]; NGR_b17870 [ACP23238.1]; NGR_b19040 [ACP23351.1]; NGR_b20750 [ACP23522.1]; NGR_c03070 [ACP24105.1]; NGR_c15680 (LpsC) [ACP25334.1]; NGR_b13520 [ACP22803.1]; NGR_b13530 [ACP22804.1]; NGR_b15360 [ACP22987.1]; NGR_b19500 (ExoU2) [ACP23397.1]; NGR_c08010 [ACP24594.1]; NGR_c18850 [ACP25649.1]
GT2+GT2 (1): Y4GI [AAB91683.1]
GT4 (20): NGR_b12370 [ACP22690.1]; NGR_b11960 [ACP22649.1]; NGR_b12220 (AmsD) [ACP22675.1]; NGR_b12240 [ACP22677.1]; NGR_b13890 [ACP22840.1]; NGR_b13910 [ACP22842.1]; NGR_b19060 [ACP23353.1]; NGR_b19070 [ACP23354.1]; NGR_b21310 [ACP23576.1]; NGR_b22550 [ACP23700.1]; NGR_c10110 [ACP24800.1]; NGR_c15700 (LpsE) [ACP25336.1]; NGR_b00060 [ACP21480.1]; NGR_b08210 (fragment) [ACP22277.1]; NGR_b11950 [ACP22648.1]; NGR_b12090 (LpcC) [ACP22662.1]; NGR_b13880 [ACP22839.1]; NGR_b21300 [ACP23575.1]; NGR_c15690 [ACP25335.1]; NGR_c15710 [ACP25337.1]
GT5 (2): NGR_b10980 [ACP22551.1]; NGR_c28970 (GlgA) [ACP26641.1]
GT8 (1): NGR_c27880 [ACP26535.1]
GT19 (1): NGR_c13460 [ACP25126.1]
GT20 (1): α,α-trehalose-phosphate synthase (OtsA;Y4pC;NGR234_290) [AAB91813.1]
GT21 (1): NGR_b14520 [ACP22903.1]
GT23 (1): α-1,6-L-fucosyltransferase (NodZ;Y4aH;NGR234_008) [AAB91605.1]
GT28 (1): NGR_c21070 (MurG) [ACP25870.1]
GT30 (1): NGR_c04250 [ACP24221.1]
GT35 (1): NGR_c28940 [ACP26638.1]
GT41 (1): NGR_c02330 [ACP24031.1]
GT51 (6): NGR_b12780 [ACP22729.1]; NGR_c02150 [ACP24015.1]; NGR_c07700 [ACP24563.1]; NGR_c11150 [ACP24901.1]; NGR_c32760 (MtgA) [ACP27006.1]; NGR_c35080 [ACP27232.1]
GT83 (1): NGR_c08000 [ACP24593.1]
GT84+GH189+GH94 (1): NGR_c32910 (NdvB) [ACP27021.1]
GT107 (3): NGR_b09380 [ACP22394.1]; NGR_b19020 [ACP23349.1]; NGR_b09530 (fragment) [ACP22409.1]
GT119 (1): NGR_c21080 (FtsW) [ACP25871.1]
GTnc (3): rkp3_007 (RkpO) [ACP22404.1]; NGR_b13870 [ACP22838.1]; NGR_c04540 [ACP24250.1]
PL1 (1): NGR_b12120 [ACP22665.1]
CE4 (3): chitooligosaccharide deacetylase (NodB;Y4hH;NGR234_137) [AAB91696.1]; NGR_c23980 [ACP26156.1]; NGR_b12660 [ACP22718.1]
CE9 (1): NGR_c35340 (NagA) [ACP27258.1]
CE11 (1): NGR_c21000 (LpxC) [ACP25863.1]
CBM48+GH13 (4): NGR_b11110 [ACP22564.1]; NGR_b11120 (GlgX) [ACP22565.1]; NGR_c28950 (GlgB) [ACP26639.1]; NGR_c28990 [ACP26643.1]

This is Sinorhizobium fredii NGR234.